A KEGG organism pathway
Organism: Pseudozyma flocculosa (Eukaryotes > Fungi > Basidiomycetes > Ustilaginomycetes)
Derived from the reference map by orthology, which does not show that the pathway is active here.

Reaction sequence 1 (genes listed for only part of it)
(1) L-Glutamate => L-Glutamyl-tRNA(Glu). tRNA(Glu) + L-Glutamate + ATP <=> L-Glutamyl-tRNA(Glu) + Diphosphate + AMP (R05578, EC 6.1.1.17). Catalysed by glutamyl-tRNA synthetase: PFL1_04324, PFL1_01574.
(2) L-Glutamyl-tRNA(Glu) => (S)-4-Amino-5-oxopentanoate. Reaction R04109. No gene is listed for this step.
(3) (S)-4-Amino-5-oxopentanoate => 5-Aminolevulinate. Reaction R02272. No gene is listed for this step.
(4) 5-Aminolevulinate => Porphobilinogen. 2 5-Aminolevulinate <=> Porphobilinogen + 2 H2O (R00036, EC 4.2.1.24). Catalysed by porphobilinogen synthase: PFL1_03680.
(5) Porphobilinogen => Hydroxymethylbilane. 4 Porphobilinogen + H2O <=> Hydroxymethylbilane + 4 Ammonia (R00084, EC 2.5.1.61). Catalysed by hydroxymethylbilane synthase: PFL1_02375.
(6) Hydroxymethylbilane => Uroporphyrinogen III. Reaction R03165. No gene is listed for this step.
(7) Uroporphyrinogen III => Coproporphyrinogen III. Uroporphyrinogen III <=> Coproporphyrinogen III + 4 CO2 (R03197, EC 4.1.1.37). Catalysed by uroporphyrinogen decarboxylase: PFL1_06781.
(8) Coproporphyrinogen III => Protoporphyrinogen IX. Coproporphyrinogen III + Oxygen <=> Protoporphyrinogen IX + 2 CO2 + 2 H2O (R03220, EC 1.3.3.3). Catalysed by coproporphyrinogen III oxidase: PFL1_01637.
(9) Protoporphyrinogen IX => Protoporphyrin. Reaction R03222 or R09489 or R12605. No gene is listed for this step.
(10) Protoporphyrin => Heme. Protoporphyrin + Fe2+ <=> Heme + 2 H+ (R00310, EC 4.98.1.1). Catalysed by protoporphyrin/coproporphyrin ferrochelatase: PFL1_02218.

Further reactions
* Precorrin 2 => Sirohydrochlorin. Precorrin 2 + NAD+ <=> Sirohydrochlorin + NADH + H+ (R03947, EC 1.3.1.76). Catalysed by precorrin-2 dehydrogenase / sirohydrochlorin ferrochelatase: PFL1_06158.
* Coproporphyrin III => Fe-coproporphyrin III. Fe-coproporphyrin III + 2 H+ <=> Coproporphyrin III + Fe2+ (R11329, EC 4.99.1.9). Catalysed by protoporphyrin/coproporphyrin ferrochelatase: PFL1_02218.
* Glycine => 5-Aminolevulinate. Succinyl-CoA + Glycine <=> 5-Aminolevulinate + CoA + CO2 (R00830, EC 2.3.1.37). Catalysed by 5-aminolevulinate synthase: PFL1_04696.
* Sirohydrochlorin => Siroheme. Siroheme + 2 H+ <=> Fe2+ + Sirohydrochlorin (R02864, EC 4.99.1.4). Catalysed by precorrin-2 dehydrogenase / sirohydrochlorin ferrochelatase: PFL1_06158.
* Uroporphyrinogen I => Coproporphyrinogen I. Uroporphyrinogen I <=> Coproporphyrinogen I + 4 CO2 (R04972, EC 4.1.1.37). Catalysed by uroporphyrinogen decarboxylase: PFL1_06781.
* Fe2+ => Fe3+. Oxygen + 4 Fe2+ + 4 H+ <=> 4 Fe3+ + 2 H2O (R00078, EC 1.16.3.1). Catalysed by frataxin: PFL1_05750.
* Heme => Cytochrome c. Cytochrome c <=> Apocytochrome c + Heme (R02480, EC 4.4.1.17). Catalysed by cytochrome c heme-lyase: PFL1_01119, PFL1_04421.
* Heme O => Heme A. Heme O + H2O + 2 Acceptor <=> Heme A + 2 Reduced acceptor (R07412, EC 1.17.99.9). Catalysed by heme a synthase: PFL1_04807.
* Heme => Biliverdin + Fe2+. Heme + 6 Reduced ferredoxin + 3 Oxygen + 6 H+ <=> Biliverdin + Fe2+ + CO + 6 Oxidized ferredoxin + 3 H2O (R11579, EC 1.14.15.20). Catalysed by heme oxygenase (biliverdin-producing, ferredoxin): PFL1_03380.

Name of this pathway: Porphyrin metabolism - Pseudozyma flocculosa
KEGG pathway pfp00860
Class: Metabolism > Metabolism of cofactors and vitamins
